One subsystem of EMBL GEMs Glutamicibacter mysorens NBRC 103060, a genome-scale metabolic model of Glutamicibacter mysorens NBRC 103060: 75 reactions and 48 genes.
The model file names no subsystems; reactions are grouped by the subsystem or pathway that their identifiers have in BiGG, VMH, KEGG or MetaCyc, so a group may be only a fragment of its pathway.

- Adenosine + H+ + H2O -> Inosine + Ammonium in the cytosol. Adenosine deaminase (EC 3.5.4.4), encoded by WP_066139857.1.
- Inosine + Phosphate <-> Hypoxanthine + Alpha-D-Ribose 1-phosphate in the cytosol. Purine-nucleoside phosphorylase (Inosine) (EC 2.4.2.15), encoded by WP_066139673.1.
- H2O + Hypoxanthine + NAD+ -> H+ + NADH + Xanthine in the cytosol. Hypoxanthine dehydrogenase (EC 1.17.1.4), encoded by WP_066141900.1 and WP_066141903.1.
- Phosphate + Xanthosine <-> Alpha-D-Ribose 1-phosphate + Xanthine in the cytosol. Purine-nucleoside phosphorylase (Xanthosine) (EC 2.4.2.1), encoded by WP_066139673.1.
- Adenosine + Phosphate <-> Adenine + Alpha-D-Ribose 1-phosphate in the cytosol. Purine-nucleoside phosphorylase (Adenosine) (EC 2.4.2.1), encoded by WP_066139673.1.
- Adenine + 5-Phospho-alpha-D-ribose 1-diphosphate -> AMP + Diphosphate in the cytosol. Adenine phosphoribosyltransferase (EC 2.4.2.8), encoded by WP_066140260.1.
- Deoxyadenosine + Phosphate <-> 2-Deoxy-D-ribose 1-phosphate + Adenine in the cytosol. Purine-nucleoside phosphorylase (Deoxyadenosine) (EC 2.4.2.1), encoded by WP_066139673.1.
- Deoxyuridine + Phosphate <-> 2-Deoxy-D-ribose 1-phosphate + Uracil in the cytosol. Deoxyuridine phosphorylase (EC 2.4.2.4), no gene assigned.
- Deoxyguanosine + Phosphate <-> 2-Deoxy-D-ribose 1-phosphate + Guanine in the cytosol. Purine-nucleoside phosphorylase (Deoxyguanosine) (EC 2.4.2.4), encoded by WP_066139673.1.
- Deoxyinosine + Phosphate <-> 2-Deoxy-D-ribose 1-phosphate + Hypoxanthine in the cytosol. Purine-nucleoside phosphorylase (Deoxyinosine) (EC 2.4.2.4), encoded by WP_066139673.1.
- Phosphate + Thymidine <-> 2-Deoxy-D-ribose 1-phosphate + Thymine in the cytosol. Thymidine phosphorylase (EC 2.4.2.4), encoded by WP_066139860.1.
- Hypoxanthine + 5-Phospho-alpha-D-ribose 1-diphosphate -> IMP + Diphosphate in the cytosol. Hypoxanthine phosphoribosyltransferase (Hypoxanthine) (EC 2.4.2.8), encoded by WP_066139074.1 or WP_066142598.1.
- Guanine + H+ + H2O -> Ammonium + Xanthine in the cytosol. Guanine deaminase (EC 3.5.4.3), encoded by WP_066144315.1.
- H2O + NAD+ + Xanthine -> H+ + NADH + Urate in the cytosol. Xanthine dehydrogenase (EC 1.17.1.4), encoded by WP_066141900.1 and WP_066141903.1.
- 5-Phospho-alpha-D-ribose 1-diphosphate + Xanthine -> Diphosphate + Xanthosine 5'-phosphate in the cytosol. Xanthine phosphoribosyltransferase (EC 2.4.2.8), encoded by WP_066139074.1.
- Guanine + 5-Phospho-alpha-D-ribose 1-diphosphate -> GMP + Diphosphate in the cytosol. Guanine phosphoribosyltransferase (EC 2.4.2.8), encoded by WP_066139074.1 or WP_066140260.1.
- ATP + GMP <-> ADP + GDP in the cytosol. Guanylate kinase (GMP:ATP) (EC 2.7.4.8), encoded by WP_066138462.1 or WP_066138645.1.
- Guanosine + Phosphate <-> Guanine + Alpha-D-Ribose 1-phosphate in the cytosol. Purine-nucleoside phosphorylase (Guanosine) (EC 2.4.2.15), encoded by WP_066139673.1.
- 5-Phospho-alpha-D-ribose 1-diphosphate + Uracil -> Diphosphate + UMP in the cytosol. Uracil phosphoribosyltransferase (EC 2.4.2.9), encoded by WP_038991127.1 or WP_066144007.1.
- ATP + UMP <-> ADP + UDP in the cytosol. UMP kinase (EC 2.7.4.4), encoded by pyrH [WP_038989720_1] or WP_038992644.1 or WP_066137529.1.
- AMP + ATP <-> 2 ADP in the cytosol. Adenylate kinase (EC 2.7.4.3), encoded by JOE62_RS12610 [WP_038992181_1].
- AMP + GTP <-> ADP + GDP in the cytosol. Adentylate kinase (GTP) (EC 2.7.4.4), encoded by JOE62_RS12610 [WP_038992181_1].
- ATP -> CAMP + Diphosphate in the cytosol. Adenylate cyclase (EC 4.6.1.1), encoded by WP_038989813.1 or WP_083515631.1.
- CAMP + H2O -> AMP + H+ in the cytosol. 3',5'-cyclic-nucleotide phosphodiesterase (EC 3.1.4.53), encoded by WP_066142531.1.
- 2 ATP + H+ -> P1,P4-Bis(5'-adenosyl) tetraphosphate + Diphosphate in the cytosol. Ap4A synthetase (EC 2.7.7), encoded by WP_066144529.1.
- P1,P4-Bis(5'-adenosyl) tetraphosphate + H2O -> 2 ADP + 2 H+ in the cytosol. Ap4A hydrolase (EC 3.6.1.41), no gene assigned.
- ATP + H+ + H2O -> ITP + Ammonium in the cytosol. ATP amine hydrolysis (spontaneous) (EC 3.5.4.18), spontaneous (no gene).
- AMP + ITP <-> ADP + IDP in the cytosol. Adentylate kinase (ITP), encoded by JOE62_RS12610 [WP_038992181_1].
- H2O + ITP -> H+ + IDP + Phosphate in the cytosol. Nucleoside-triphosphatase (ITP) (EC 3.6.1.5), encoded by WP_066138901.1.
- H2O + ITP -> H+ + IMP + Diphosphate in the cytosol. Nucleoside triphosphate pyrophosphorylase (itp) (EC 3.6.1.8), encoded by WP_038989911.1 or WP_066137657.1.
- Cytosine + H+ + H2O -> Ammonium + Uracil in the cytosol. Cytosine deaminase (EC 3.5.4.1), encoded by WP_066141490.1 or WP_066142467.1 or WP_066144005.1.
- Cytidine + H+ + H2O -> Ammonium + Uridine in the cytosol. Cytidine deaminase (EC 3.5.4.5), encoded by WP_066139864.1.
- ATP + CMP <-> ADP + CDP in the cytosol. Cytidylate kinase (CMP) (EC 2.7.4.25), encoded by WP_038992644.1 or WP_066137529.1.
- ATP + CDP <-> ADP + CTP in the cytosol. Nucleoside-diphosphate kinase (ATP:CDP) (EC 2.7.4.6), encoded by ndk [WP_038990838_1].
- CTP + H2O -> CDP + H+ + Phosphate in the cytosol. Nucleoside-triphosphatase (CTP) (EC 3.6.1.5), encoded by WP_066138901.1.
- CDP + Reduced thioredoxin -> DCDP + H2O + Oxidized thioredoxin in the cytosol. Ribonucleoside-diphosphate reductase (CDP) (EC 1.17.4.1), encoded by WP_038992246.1 or WP_066142777.1 or (nrdF [WP_038991231_1] and WP_038991232.1).
- ATP + DCMP <-> ADP + DCDP in the cytosol. Cytidylate kinase (dCMP) (EC 2.7.4.25), encoded by WP_066137529.1.
- ATP + DCDP <-> ADP + DCTP in the cytosol. Nucleoside-diphosphate kinase (ATP:dCDP) (EC 2.7.4.6), encoded by ndk [WP_038990838_1].
- DCTP + H+ + H2O -> DUTP + Ammonium in the cytosol. DCTP deaminase (EC 3.5.4.13), encoded by dcd [WP_038991749_1].
- DUTP + H2O -> DUMP + H+ + Diphosphate in the cytosol. DUTP diphosphatase (EC 3.6.1.23), encoded by WP_038989911.1 or JOE62_RS12275 [WP_038990672_1] or WP_066144421.1.
- DUMP + 5,10-Methylenetetrahydrofolate -> 7,8-Dihydrofolate + DTMP in the cytosol. Thymidylate synthase (EC 2.1.1.45), encoded by WP_066141367.1 or WP_066143067.1.
- ATP + DTMP <-> ADP + DTDP in the cytosol. DTMP kinase (EC 2.7.4.9), encoded by WP_066144091.1.
- ATP + DTDP <-> ADP + DTTP in the cytosol. Nucleoside-diphosphate kinase (ATP:dTDP) (EC 2.7.4.6), encoded by ndk [WP_038990838_1].
- DTTP + H2O -> DTMP + H+ + Diphosphate in the cytosol. Nucleoside triphosphate pyrophosphorylase (dttp) (EC 3.6.1.19), encoded by WP_038989911.1 or JOE62_RS12275 [WP_038990672_1].
- ATP + DUMP <-> ADP + DUDP in the cytosol. Uridylate kinase (dUMP) (EC 2.7.4.9), encoded by WP_066137529.1 or WP_066144091.1.
- ATP + DUDP <-> ADP + DUTP in the cytosol. Nucleoside-diphosphate kinase (ATP:dUDP) (EC 2.7.4.6), encoded by ndk [WP_038990838_1].
- DCTP + H2O -> DCMP + H+ + Diphosphate in the cytosol. Nucleoside triphosphate pyrophosphorylase (dctp) (EC 3.6.1.65), encoded by WP_038989911.1 or JOE62_RS12275 [WP_038990672_1] or WP_066139108.1 or WP_066140399.1 or WP_083515575.1.
- CTP + H2O -> CMP + H+ + Diphosphate in the cytosol. Nucleoside triphosphate pyrophosphorylase (ctp) (EC 3.6.1.8), encoded by WP_038989911.1 or WP_066139108.1 or WP_066140399.1 or WP_083515575.1.
- Deoxyadenosine + H+ + H2O -> Deoxyinosine + Ammonium in the cytosol. Deoxyadenosine deaminase (EC 3.5.4.4), no gene assigned.
- ATP + Deoxyuridine -> ADP + DUMP + H+ in the cytosol. Deoxyuridine kinase (ATP:Deoxyuridine) (EC 2.7.1.21), encoded by WP_066144123.1.
- GTP + 2 H2O -> GMP + 2 H+ + 2 Phosphate in the cytosol. GTP diphosphohydrolase (EC 3.6.1.5), encoded by WP_066138495.1.
- GTP + H+ + H2O -> Ammonium + XTP in the cytosol. GTP amine hydrolysis (spontaneous), spontaneous (no gene).
- H2O + XTP -> H+ + Diphosphate + Xanthosine 5'-phosphate in the cytosol. Nucleoside triphosphate pyrophosphorylase (xtp) (EC 3.6.1.66), encoded by WP_066137657.1.
- GTP -> 3',5'-Cyclic GMP + Diphosphate in the cytosol. Guanylate cyclase (EC 4.6.1.2), encoded by WP_083515631.1.
- 3',5'-Cyclic GMP + H2O -> GMP + H+ in the cytosol. 3',5'-cyclic-nucleotide phosphodiesterase (EC 3.1.4.35), encoded by WP_066142531.1.
- ATP + GDP <-> ADP + GTP in the cytosol. Nucleoside-diphosphate kinase (ATP:GDP) (EC 2.7.4.6), encoded by ndk [WP_038990838_1].
- ATP + UDP <-> ADP + UTP in the cytosol. Nucleoside-diphosphate kinase (ATP:UDP) (EC 2.7.4.6), encoded by ndk [WP_038990838_1].
- H2O + UTP -> H+ + Diphosphate + UMP in the cytosol. Nucleoside triphosphate pyrophosphorylase (utp) (EC 3.6.1.8), encoded by WP_038989911.1.
- ATP + H+ + Nicotinate D-ribonucleotide <-> Deamino-NAD+ + Diphosphate in the cytosol. Nicotinate-nucleotide adenylyltransferase (EC 2.7.7.18), encoded by WP_083515442.1.
- H2O + UMP -> Phosphate + Uridine in the periplasm. 5'-nucleotidase (UMP) (EC 3.1.3.5), encoded by WP_083515670.1.
- GTP + H2O -> GDP + H+ + Phosphate in the cytosol. Nucleoside-triphosphatase (GTP) (EC 3.6.5.6), encoded by WP_066138901.1.
- GTP + H2O -> GMP + H+ + Diphosphate in the cytosol. Nucleoside triphosphate pyrophosphorylase (gtp) (EC 3.6.1.8), encoded by WP_038989911.1.
- ATP + H2O -> AMP + H+ + Diphosphate in the cytosol. Nucleoside triphosphate pyrophosphorylase (atp) (EC 3.6.1.8), encoded by WP_038989911.1.
- GTP + H2O -> Guanosine + Inorganic triphosphate in the cytosol. Nucleoside triphosphate tripolyhydrolase, encoded by WP_066139457.1.
- ADP + Reduced thioredoxin -> DADP + H2O + Oxidized thioredoxin in the cytosol. Ribonucleoside-diphosphate reductase (ADP) (EC 1.17.4.1), encoded by WP_038992246.1 or WP_066142777.1.
- ATP + DAMP <-> ADP + DADP in the cytosol. Deoxyadenylate kinase (EC 2.7.4.3), encoded by WP_066142786.1.
- ATP + DADP <-> ADP + DATP in the cytosol. Nucleoside-diphosphate kinase (ATP:dADP) (EC 2.7.4.6), encoded by ndk [WP_038990838_1].
- DATP + H2O -> DAMP + H+ + Diphosphate in the cytosol. Nucleoside triphosphate pyrophosphorylase (datp) (EC 3.6.1.19), encoded by WP_038989911.1.
- GDP + Reduced thioredoxin -> DGDP + H2O + Oxidized thioredoxin in the cytosol. Ribonucleoside-diphosphate reductase (GDP) (EC 1.17.4.1), encoded by WP_038992246.1 or WP_066142777.1 or (nrdF [WP_038991231_1] and WP_038991232.1).
- ATP + DGMP <-> ADP + DGDP in the cytosol. Deoxyguanylate kinase (dGMP:ATP) (EC 2.7.4.8), encoded by WP_066138462.1 or WP_066138645.1.
- ATP + DGDP <-> ADP + DGTP in the cytosol. Nucleoside-diphosphate kinase (ATP:dGDP) (EC 2.7.4.6), encoded by ndk [WP_038990838_1].
- DGTP + H2O -> DGMP + H+ + Diphosphate in the cytosol. Nucleoside triphosphate pyrophosphorylase (dgtp) (EC 3.6.1.19), encoded by WP_038989911.1.
- DGTP + H2O -> Deoxyguanosine + Inorganic triphosphate in the cytosol. Nucleoside triphosphate tripolyhydrolase (EC 3.1.5.1), encoded by WP_066139457.1.
- Reduced thioredoxin + UDP -> DUDP + H2O + Oxidized thioredoxin in the cytosol. Ribonucleoside-diphosphate reductase (UDP) (EC 1.17.4.1), encoded by WP_038992246.1 or WP_066142777.1.
- ATP + Thymidine -> ADP + DTMP + H+ in the cytosol. Thymidine kinase (ATP:thymidine) (EC 2.7.1.21), encoded by WP_066144123.1.

Genes: WP_066139857.1, JOE62_RS12610, WP_038989813.1, WP_083515631.1, WP_066140260.1, WP_066144529.1, WP_066141490.1, WP_066142467.1, WP_066144005.1, WP_066139864.1, WP_038992644.1, WP_066137529.1, WP_066142786.1, dcd, WP_066138462.1, WP_066138645.1, WP_066144091.1, WP_066144123.1, WP_038989911.1, JOE62_RS12275, WP_066144421.1, WP_066138495.1, WP_066144315.1, WP_066139074.1, WP_066141900.1, WP_066141903.1, WP_066142598.1, ndk, WP_083515442.1, WP_083515670.1, WP_066138901.1, WP_066137657.1, WP_066139108.1, WP_066140399.1, WP_083515575.1, WP_066139457.1, WP_066142531.1, WP_066139673.1, WP_038992246.1, WP_066142777.1, nrdF, WP_038991232.1, WP_066139860.1, WP_066141367.1, WP_066143067.1, pyrH, WP_038991127.1, WP_066144007.1

Subsystem: Nucleotide Salvage Pathway